Organism: Paenirhodobacter huangdaonensis. Proteins placed by automatic annotation (unreviewed entries).

Sub-pathway: 2-oxobutanoate from L-threonine
Step 1 of 1: threonine ammonia-lyase (EC 4.3.1.19). Genes: ilvA (EOW66_08695, A0A443LU53)
  L-threonine = 2-oxobutanoate + NH4(+) [RHEA:22108]

Sub-pathway: 2-oxobutanoate from pyruvate
Step 1 of 3: (R)-citramalate synthase (EC 2.3.3.21). Genes: EOW66_05440 (A0A443LXV0)
  pyruvate + acetyl-CoA + H2O = (3R)-citramalate + CoA + H(+) [RHEA:19045]

Sub-pathway: L-isoleucine from 2-oxobutanoate
Step 1 of 4: acetolactate synthase (EC 2.2.1.6). Genes: EOW66_18950 (A0A3S3MLW3), ilvN (EOW66_18945, A0A3S3PBJ4)
  2 pyruvate + H(+) = (2S)-2-acetolactate + CO2 [RHEA:25249]
Step 2 of 4: ketol-acid reductoisomerase (NADP(+)) (EC 1.1.1.86); ketol-acid reductoisomerase [NAD(P)(+)] (EC 1.1.1.383). Genes: ilvC (EOW66_01440, A0A3S3NDB3)
  (2R)-2,3-dihydroxy-3-methylbutanoate + NADP(+) = (2S)-2-acetolactate + NADPH + H(+) [RHEA:22068]
  (2R,3R)-2,3-dihydroxy-3-methylpentanoate + NADP(+) = (S)-2-ethyl-2-hydroxy-3-oxobutanoate + NADPH + H(+) [RHEA:13493]
Step 3 of 4: dihydroxy-acid dehydratase (EC 4.2.1.9). Genes: ilvD (EOW66_06660, A0A3S3LNF9)
  (2R)-2,3-dihydroxy-3-methylbutanoate = 3-methyl-2-oxobutanoate + H2O [RHEA:24809]
  (2R,3R)-2,3-dihydroxy-3-methylpentanoate = (S)-3-methyl-2-oxopentanoate + H2O [RHEA:27694]
Step 4 of 4: branched-chain-amino-acid transaminase (EC 2.6.1.42). Genes: ilvE (EOW66_11100, A0A3S3M8Z4)
  L-valine + 2-oxoglutarate = 3-methyl-2-oxobutanoate + L-glutamate [RHEA:24813]
  L-isoleucine + 2-oxoglutarate = (S)-3-methyl-2-oxopentanoate + L-glutamate [RHEA:24801]
  L-leucine + 2-oxoglutarate = 4-methyl-2-oxopentanoate + L-glutamate [RHEA:18321]

Pathway: L-isoleucine biosynthesis (amino-acid biosynthesis) in Paenirhodobacter huangdaonensis.
